Sulfur metabolism - Panthera pardus (leopard)
KEGG pathway ppad00920
Organism: Panthera pardus (leopard) (Eukaryotes > Animals > Mammals > Carnivora)
The steps and any description are KEGG's general ones. This genome's genes are matched to them by orthology.
Class: Metabolism > Energy metabolism

Sulfur is an essential element for life and the metabolism of organic sulfur compounds plays an important role in the global sulfur cycle. Sulfur occurs in various oxidation states ranging from +6 in sulfate to -2 in sulfide (H2S). Sulfate reduction can occur in both an energy consuming assimilatory pathway and an energy producing dissimilatory pathway. The assimilatory pathway, which is found in a wide range of organisms, produces reduced sulfur compounds for the biosynthesis of S-containing amino acids and does not lead to direct excretion of sulfide. In the dissimilatory pathway, which is restricted to obligatory anaerobic bacterial and archaeal lineages, sulfate (or sulfur) is the terminal electron acceptor of the respiratory chain producing large quantities of inorganic sulfide. Both pathways start from the activation of sulfate by reaction with ATP to form adenylyl sulfate (APS). In the assimilatory pathway APS is converted to 3'-phosphoadenylyl sulfate (PAPS) and then reduced to sulfite, and sulfite is further reduced to sulfide by the assimilatory sulfite reductase. In the dissimilatory pathway APS is directly reduced to sulfite, and sulfite is further reduced to sulfide by the dissimilatory sulfite reductase. The capacity for oxidation of sulfur is quite widespread among bacteria and archaea, comprising phototrophs and chemolithoautotrophs. The SOX (sulfur-oxidation) system is a well-known sulfur oxidation pathway and is found in both photosynthetic and non-photosynthetic sulfur-oxidizing bacteria. Green sulfur bacteria and purple sulfur bacteria carry out anoxygenic photosynthesis with reduced sulfur compounds such as sulfide and elemental sulfur, as well as thiosulfate (in some species with the SOX system), as the electron donor for photoautotrophic growth. In some chemolithoautotrophic sulfur oxidizers (such as Thiobacillus denitrificans), it has been suggested that dissimilatory sulfur reduction enzymes operate in the reverse direction, forming a sulfur oxidation pathway from sulfite to APS and then to sulfate.

## Reactions
  Sulfate <=> Adenylyl sulfate. ATP + Sulfate <=> Diphosphate + Adenylyl sulfate (R00529, EC 2.7.7.4). Catalysed by 3'-phosphoadenosine 5'-phosphosulfate synthase: PAPSS1 (109247763), PAPSS2 (109255405).
  Adenylyl sulfate => 3'-Phosphoadenylyl sulfate. ATP + Adenylyl sulfate <=> ADP + 3'-Phosphoadenylyl sulfate (R00509, EC 2.7.1.25). Catalysed by 3'-phosphoadenosine 5'-phosphosulfate synthase: PAPSS1, PAPSS2.
  3'-Phosphoadenylyl sulfate => Adenylyl sulfate. 3'-Phosphoadenylyl sulfate + H2O <=> Adenylyl sulfate + Orthophosphate (R00508, EC 3.1.3.7). Catalysed by 3'(2'), 5'-bisphosphate nucleotidase: BPNT1 (109276596); Golgi-resident PAP phosphatase: BPNT2 (109250293).
  Sulfite => Sulfate. Sulfite + Oxygen + H2O <=> Sulfate + Hydrogen peroxide (R00533, EC 1.8.3.1). Catalysed by sulfite oxidase: SUOX (109270308).
  Hydrogen sulfide => S-Sulfanylglutathione. Hydrogen sulfide + Glutathione + Quinone <=> S-Sulfanylglutathione + Hydroquinone (R11929, EC 1.8.5.8). Catalysed by eukaryotic sulfide quinone oxidoreductase: SQOR (109263034).
  S-Sulfanylglutathione => Sulfite. S-Sulfanylglutathione + Oxygen + H2O <=> Glutathione + Sulfite (R08678, EC 1.13.11.18). Catalysed by sulfur dioxygenase: ETHE1 (109258021).
  Methanethiol => Hydrogen sulfide. Methanethiol + Oxygen + H2O <=> Hydrogen sulfide + Formaldehyde + Hydrogen peroxide (R01851, EC 1.8.3.4). Catalysed by methanethiol oxidase: SELENBP1 (109257005).
  Thiosulfate => Sulfite. Thiosulfate + Cyanide ion <=> Sulfite + Thiocyanate (R01931, EC 2.8.1.1). Catalysed by thiosulfate/3-mercaptopyruvate sulfurtransferase: TST (109265522), MPST (109265523).
